One subsystem of Photobacterium_phosphoreum_S19_bc15_testmultiplegenomes (TheMEMOLab/SalmonMicrobialGenomeAtlas_SMGA), a genome-scale metabolic model of Photobacterium phosphoreum: 4 reactions and 4 genes.

- D-Fructose 1-phosphate <-> Dihydroxyacetone phosphate + D-Glyceraldehyde in the cytosol. D-Fructose 1-Phosphate D-Glyceraldehyde-3-Phosphate-Lyase (EC 4.1.2.13), encoded by Photobacterium_phosphoreum_S19_bc15__testmultiplegenomes.RAST.CDS.801.
- ATP + D-Fructose -> ADP + D-Fructose 6-phosphate + H+ in the cytosol. Hexokinase (D-Fructose:ATP) (EC 2.7.1.1, 2.7.1.4), encoded by Photobacterium_phosphoreum_S19_bc15__testmultiplegenomes.RAST.CDS.4546.
- D-Mannose 6-phosphate <-> D-Fructose 6-phosphate in the cytosol. Mannose-6-Phosphate Isomerase (EC 5.3.1.8), encoded by Photobacterium_phosphoreum_S19_bc15__testmultiplegenomes.RAST.CDS.1077.
- D-Mannose 1-phosphate <-> D-Mannose 6-phosphate in the cytosol. Phosphomannomutase (EC 5.4.2.8), encoded by Photobacterium_phosphoreum_S19_bc15__testmultiplegenomes.RAST.CDS.3806.

Subsystem: Fructose and mannose metabolism